Organism: Eragrostis curvula
Source: MapMan bin assignment (PLAZA 5.0)

Genes assigned to this bin (1):
- EJB05_12231

MapMan bin: Cytoskeleton organisation > microtubular network > microtubule dynamics > microtubule growth pause state regulator (SPR2)
Identifier: 20.1.5.3
Parent bin: Cytoskeleton organisation > microtubular network > microtubule dynamics
